MapMan bin: Amino acid metabolism > degradation > methionine
Species: Aegilops tauschii
Database: MapMan bin assignment (PLAZA 5.0)
Identifier: 4.2.9
Parent bin: Amino acid metabolism > degradation
Child terms with annotated genes: Amino acid metabolism > degradation > methionine > methionine gamma-lyase (1)

Amino acid metabolism > degradation > methionine > methionine gamma-lyase (1):
- AET1Gv20472300
